Polypeptide chain elongation in Lysobacter defluvii IMMIB APB-9 = DSM 18482

Class: Protein biosynthesis. Proteins placed by automatic annotation (unreviewed entries).

Other members. Genes: efp (N791_02500, A0A0A0M7V0)
